# Homologous recombination - Streptomyces globisporus
KEGG pathway sgb03440
Organism: Streptomyces globisporus (Prokaryotes > Bacteria > Actinomycetota > Streptomyces)
Genes are placed on KEGG's reference pathway by orthology. The organism may not use every step.
Class: Genetic Information Processing > Replication and repair

Homologous recombination (HR) is essential for the accurate repair of DNA double-strand breaks (DSBs), potentially lethal lesions. HR takes place in the late S-G2 phase of the cell cycle and involves the generation of a single-stranded region of DNA, followed by strand invasion, formation of a Holliday junction, DNA synthesis using the intact strand as a template, branch migration and resolution. It is investigated that RecA/Rad51 family proteins play a central role. The breast cancer susceptibility protein Brca2 and the RecQ helicase BLM (Bloom syndrome mutated) are tumor suppressors that maintain genome integrity, at least in part, through HR.

Genes:
- WQO_11210: single-stranded DNA-binding protein [K03111]
- WQO_17355: single-stranded DNA-binding protein [K03111]
- WQO_17210: recombinase RecF [K03629]
- WQO_10425: DNA repair protein RecO [K03584]
- WQO_18880: recombination protein RecR [K06187]
- WQO_26775: DNA recombination/repair protein RecA [K03553]
- WQO_05320: Holliday junction ATP-dependent DNA helicase RuvA [K03550]
- WQO_05315: ATP-dependent DNA helicase RuvB [K03551; EC 5.6.2.4]
- WQO_25935: ATP-dependent DNA helicase RecG [K03655; EC 5.6.2.4]
- WQO_11400: helicase [K03581; EC 3.1.11.5]
- WQO_08115: DNA polymerase III subunit alpha [K02337; EC 2.7.7.7]
- WQO_17220: DNA polymerase III subunit beta [K02338; EC 2.7.7.7]
- WQO_18710: DNA polymerase III subunit beta [K02338; EC 2.7.7.7]
- WQO_16425: hypothetical protein [K02343; EC 2.7.7.7]
- WQO_10585: DNA polymerase III subunit delta [K02340; EC 2.7.7.7]
- WQO_19360: DNA polymerase III subunit delta' [K02341; EC 2.7.7.7]
- WQO_05400: DNA polymerase III subunit epsilon [K02342; EC 2.7.7.7]
- WQO_06985: DNA polymerase III subunit epsilon [K02342; EC 2.7.7.7]
- WQO_28165: DNA polymerase III subunit epsilon [K02342; EC 2.7.7.7]
- WQO_05100: primosome assembly protein PriA [K04066; EC 5.6.2.4]
